Organism: Chlamydomonas reinhardtii
Source: MapMan bin assignment (MapMan 3, JGI v5.5)

Genes assigned to this bin (1):
- CHLRE_06g248850v5 (uncharacterized protein)

MapMan bin: protein > postranslational modification > kinase;protein > postranslational modification;RNA > processing > splicing
Parent bin: protein > postranslational modification > kinase;protein > postranslational modification;RNA > processing
